One subsystem of EMBL GEMs Treponema porcinum ATCC BAA 908, a genome-scale metabolic model of Treponema porcinum ATCC BAA 908: 8 reactions and 5 genes.
The model file names no subsystems; reactions are grouped by the subsystem or pathway that their identifiers have in BiGG, VMH, KEGG or MetaCyc, so a group may be only a fragment of its pathway.

1. Fumarase, EC 4.2.1.2
   Fumarate + H2O <-> L-Malate  (cytosol)
   Genes: fumC

2. Malate dehydrogenase, EC 1.1.1.37
   L-Malate + NAD+ <-> H+ + NADH + Oxaloacetate  (cytosol)
   Genes: B5D55_RS09815

3. Citrate synthase, EC 2.3.3.3
   Acetyl-CoA + H2O + Oxaloacetate -> Citrate + CoA + H+  (cytosol)
   Genes: B5D55_RS07200

4. Aconitase, EC 4.2.1.3
   Citrate <-> Isocitrate  (cytosol)
   Genes: B5D55_RS00550

5. Aconitase (half-reaction B, Isocitrate hydro-lyase), EC 4.2.1.3
   Cis-Aconitate + H2O <-> Isocitrate  (cytosol)
   Genes: B5D55_RS00550

6. Isocitrate dehydrogenase (NADP), EC 1.1.1.42
   Isocitrate + NADP+ <-> 2-Oxoglutarate + CO2 + NADPH  (cytosol)
   Genes: B5D55_RS08335

7. Aconitase (half-reaction A, Citrate hydro-lyase), EC 4.2.1.3
   Citrate <-> Cis-Aconitate + H2O  (cytosol)
   Genes: B5D55_RS00550

8. Succinyl-CoA synthetase (ADP-forming), EC 6.2.1.5
   ATP + CoA + Succinate <-> ADP + Phosphate + Succinyl-CoA  (cytosol)

Genes: B5D55_RS00550, B5D55_RS07200, fumC, B5D55_RS08335, B5D55_RS09815

Subsystem: Citric Acid Cycle